7,8-dihydroneopterin triphosphate biosynthesis in Streptacidiphilus jiangxiensis

Class: Cofactor biosynthesis. Proteins placed by automatic annotation (unreviewed entries).

Sub-pathway: 7,8-dihydroneopterin triphosphate from GTP
Step 1 of 1: GTP cyclohydrolase I (EC 3.5.4.16). Genes: folE (SAMN05414137_108198, A0A1H7PZS1), folE (SAMN05414137_118163, A0A1H7VNT8)
  GTP + H2O = 7,8-dihydroneopterin 3'-triphosphate + formate + H(+) [RHEA:17473]
